Coenzyme A biosynthesis in Bacillus tequilensis

Class: Cofactor biosynthesis. Proteins placed by automatic annotation (unreviewed entries).

Sub-pathway: CoA from (R)-pantothenate
Step 1 of 5: pantothenate kinase (EC 2.7.1.33). Genes: coaX (G4P54_00420, A0A6H0WD48), coaA (G4P54_12435, A0A6H0WM03)
  (R)-pantothenate + ATP = (R)-4'-phosphopantothenate + ADP + H(+) [RHEA:16373]
Step 3 of 5: phosphopantothenoylcysteine decarboxylase (EC 4.1.1.36); phosphopantothenate--cysteine ligase (CTP) (EC 6.3.2.5). Genes: coaBC (G4P54_08205, A0A6H0WKG6)
  N-[(R)-4-phosphopantothenoyl]-L-cysteine + H(+) = (R)-4'-phosphopantetheine + CO2 [RHEA:16793]
  (R)-4'-phosphopantothenate + L-cysteine + CTP = N-[(R)-4-phosphopantothenoyl]-L-cysteine + CMP + diphosphate + H(+) [RHEA:19397]
Step 4 of 5: pantetheine-phosphate adenylyltransferase (EC 2.7.7.3). Genes: coaD (G4P54_07865, A0A6H0WHQ2)
  (R)-4'-phosphopantetheine + ATP + H(+) = 3'-dephospho-CoA + diphosphate [RHEA:19801]
Step 5 of 5: dephospho-CoA kinase (EC 2.7.1.24). Genes: coaE (G4P54_14805, A0A6H0WL91)
  3'-dephospho-CoA + ATP = ADP + CoA + H(+) [RHEA:18245]
